# Galactose metabolism - Nordella sp. HKS 07
KEGG pathway noh00052
Organism: Nordella sp. HKS 07 (Prokaryotes > Bacteria > Alphaproteobacteria > Nordella)
Genes are placed on KEGG's reference pathway by orthology. The organism may not use every step.
Class: Metabolism > Carbohydrate metabolism

Galactose degradation, Leloir pathway, galactose => alpha-D-glucose-1P (module M00632, partly present):
Step 1: D-Galactose <=> alpha-D-Galactose (R10619, EC 5.1.3.3). Catalysed by aldose 1-epimerase: G5V57_11690.
Step 2: alpha-D-Galactose => alpha-D-Galactose 1-phosphate. Reaction R01092. No gene is listed for this step.
Step 3: alpha-D-Galactose 1-phosphate + UDP-glucose <=> UDP-alpha-D-galactose + D-Glucose 1-phosphate. Reaction R00955. No gene is listed for this step.
Step 4: UDP-alpha-D-galactose <=> UDP-glucose. UDP-glucose <=> UDP-alpha-D-galactose (R00291, EC 5.1.3.2). Catalysed by UDP-glucose 4-epimerase: galE (G5V57_03940), G5V57_11895, G5V57_14480, G5V57_26040, G5V57_31520.

Further reactions:
D-Galactonate => 2-Dehydro-3-deoxy-D-galactonate. D-Galactonate <=> 2-Dehydro-3-deoxy-D-galactonate + H2O (R03033, EC 4.2.1.6). Catalysed by galactonate dehydratase: G5V57_00270, G5V57_00290, G5V57_08465, G5V57_25645.
2-Dehydro-3-deoxy-D-galactonate => 2-Dehydro-3-deoxy-6-phospho-D-galactonate. ATP + 2-Dehydro-3-deoxy-D-galactonate <=> ADP + 2-Dehydro-3-deoxy-6-phospho-D-galactonate (R03387, EC 2.7.1.58). Catalysed by 2-dehydro-3-deoxygalactonokinase: G5V57_13045.
Galactitol => D-Tagatose. Galactitol + NAD+ <=> D-Tagatose + NADH + H+ (R02928, EC 1.1.1.16). Catalysed by galactitol 2-dehydrogenase / sorbitol dehydrogenase: G5V57_19730, G5V57_19735.
alpha-D-Glucose <=> alpha-D-Glucose 6-phosphate. ATP + alpha-D-Glucose <=> ADP + alpha-D-Glucose 6-phosphate (R01786, EC 2.7.1.2). Catalysed by glucokinase: G5V57_11740; glucokinase: G5V57_03925, G5V57_12665.
D-Glucose 1-phosphate <=> UDP-glucose. UTP + D-Glucose 1-phosphate <=> Diphosphate + UDP-glucose (R00289, EC 2.7.7.9). Catalysed by UTP--glucose-1-phosphate uridylyltransferase: galU (G5V57_03945).
D-Glucose 1-phosphate <=> alpha-D-Glucose 6-phosphate (R00959, EC 5.4.2.2). Catalysed by phosphoglucomutase: G5V57_32795; phosphomannomutase / phosphoglucomutase: G5V57_20945.
